Glycine biosynthesis in Modicisalibacter ilicicola DSM 19980

Class: Amino-acid biosynthesis. Proteins placed by automatic annotation (unreviewed entries).

Sub-pathway: glycine from L-serine
Step 1 of 1: glycine hydroxymethyltransferase (EC 2.1.2.1). Genes: glyA (SAMN02745148_00263, A0A1M4SXR6)
  (6R)-5,10-methylene-5,6,7,8-tetrahydrofolate + glycine + H2O = (6S)-5,6,7,8-tetrahydrofolate + L-serine [RHEA:15481]
